Bifidobacterium catenulatum DSM 16992 = JCM 1194 = LMG 11043
============================================================

Carbohydrate-active enzymes of this genome, by CAZy family (locus or protein name [GenBank protein]).
Taxonomy ID: 566552
Lineage: cellular organisms; Bacteria; Bacillati; Actinomycetota; Actinomycetes; Bifidobacteriales; Bifidobacteriaceae; Bifidobacterium; Bifidobacterium catenulatum
Glycoside Hydrolases (GH) in 58 proteins; GlycosylTransferases (GT) in 26 proteins; Carbohydrate Esterases (CE) in 2 proteins; Carbohydrate-Binding Modules (CBM) in 9 proteins

GH2 (4): BBCT_1625 [BAR02593.1]; BBCT_1681 [BAR02649.1]; BBCT_1567 (fragment) [BAR02535.1]; BBCT_1583 [BAR02551.1]
GH3 (7): BBCT_1293 [BAR02261.1]; BBCT_0665 [BAR01633.1]; BBCT_1296 [BAR02264.1]; BBCT_1627 [BAR02595.1]; BBCT_1687 (fragment) [BAR02655.1]; BBCT_1672 [BAR02640.1]; BBCT_1686 (fragment) [BAR02654.1]
GH5 (2): BBCT_1303 [BAR02271.1]; BBCT_1301 [BAR02269.1]
GH8 (1): BBCT_0289 [BAR01257.1]
GH13 (6): BBCT_1576 [BAR02544.1]; BBCT_1638 [BAR02606.1]; BBCT_1502 [BAR02470.1]; BBCT_1617 [BAR02585.1]; BBCT_0241 [BAR01209.1]; BBCT_0059 [BAR01027.1]
GH25 (1): BBCT_1549 [BAR02517.1]
GH30 (1): BBCT_1307 [BAR02275.1]
GH31 (1): BBCT_1381 [BAR02349.1]
GH32 (2): BBCT_1251 [BAR02219.1]; BBCT_1614 [BAR02582.1]
GH36 (4): β-L-arabinopyranosidase (BcAbp36B; BBCT_0489) [BAR01457.1]; BBCT_1564 [BAR02532.1]; BBCT_1646 [BAR02614.1]; BBCT_1639 (fragment) [BAR02607.1]
GH38 (1): BBCT_1335 [BAR02303.1]
GH39+CBM35+CBM35 (1): [β-arabino-oligosaccharide] 3-O-β-L-arabinopyranosyl-α-L-arabinofuranosidase (bAOS-AAfase; BBCT_0495) [BAR01463.1]
GH42 (3): BBCT_1310 [BAR02278.1]; BBCT_0461 [BAR01429.1]; BBCT_1445 [BAR02413.1]
GH43 (3): BBCT_0647 [BAR01615.1]; BBCT_0404 [BAR01372.1]; BBCT_0649 [BAR01617.1]
GH43+CBM91 (4): BBCT_0290 (fragment) [BAR01258.1]; BBCT_0410 [BAR01378.1]; BBCT_0287 [BAR01255.1]; BBCT_1302 [BAR02270.1]
GH51 (3): BBCT_1304 [BAR02272.1]; BBCT_0462 [BAR01430.1]; BBCT_0654 [BAR01622.1]
GH77 (2): BBCT_1618 [BAR02586.1]; BBCT_0297 [BAR01265.1]
GH120 (1): BBCT_0288 [BAR01256.1]
GH121 (1): BBCT_0115 [BAR01083.1]
GH127 (3): BBCT_1565 [BAR02533.1]; β-L-arabinofuranosidase (BcAbf127B; BBCT_0494) [BAR01462.1]; BBCT_0114 [BAR01082.1]
GH172 (2): BBCT_1607 [BAR02575.1]; BBCT_1571 [BAR02539.1]
GHnc (2): BBCT_1378 [BAR02346.1]; BBCT_0847 [BAR01815.1]
GT2 (11): BBCT_0386 [BAR01354.1]; BBCT_1413 (fragment) [BAR02381.1]; BBCT_1420 [BAR02388.1]; BBCT_1416 [BAR02384.1]; BBCT_0384 [BAR01352.1]; BBCT_1419 [BAR02387.1]; BBCT_1544 [BAR02512.1]; BBCT_1415 [BAR02383.1]; BBCT_0097 [BAR01065.1]; BBCT_1069 [BAR02037.1]; BBCT_1547 [BAR02515.1]
GT4 (8): BBCT_1421 [BAR02389.1]; BBCT_0799 [BAR01767.1]; BBCT_1417 [BAR02385.1]; BBCT_1423 [BAR02391.1]; BBCT_1390 [BAR02358.1]; BBCT_0528 [BAR01496.1]; BBCT_1410 [BAR02378.1]; BBCT_1418 [BAR02386.1]
GT28 (1): BBCT_1207 [BAR02175.1]
GT35 (1): BBCT_0022 [BAR00990.1]
GT51 (2): BBCT_0140 [BAR01108.1]; BBCT_1366 [BAR02334.1]
GT119 (2): BBCT_1208 [BAR02176.1]; BBCT_0033 [BAR01001.1]
GTnc (1): BBCT_0686 [BAR01654.1]
CE9 (1): BBCT_1574 [BAR02542.1]
CE20 (1): BBCT_0411 [BAR01379.1]
CBM48+GH13 (3): BBCT_0300 [BAR01268.1]; BBCT_0693 [BAR01661.1]; BBCT_0711 [BAR01679.1]
CBM50 (1): BBCT_0719 [BAR01687.1]